Organism: Carica papaya
Source: MapMan bin assignment (PLAZA 5.0)

Genes assigned to this bin (1):
- Cpa.g.sc69.68

MapMan bin: RNA processing > pre-mRNA splicing > U12-type-intron-specific minor spliceosome > splicing factor (RBM48)
Identifier: 16.2.4.4
Parent bin: RNA processing > pre-mRNA splicing > U12-type-intron-specific minor spliceosome
